Protoheme biosynthesis in Desulfomicrobium norvegicum

Class: Porphyrin-containing compound metabolism. Proteins placed by automatic annotation (unreviewed entries).

Member: siroheme decarboxylase (EC 4.1.1.111). Genes: SAMN05421830_10243 (A0A8G2C0S6), SAMN05421830_10359 (A0A8G2FDK8)
  siroheme + 2 H(+) = 12,18-didecarboxysiroheme + 2 CO2 [RHEA:19093]
